# Biotin metabolism - Platalea leucorodia (Eurasian spoonbill)
KEGG pathway plec00780
Organism: Platalea leucorodia (Eurasian spoonbill) (Eukaryotes > Animals > Birds > Pelecaniformes)
Projected from a reference pathway through KEGG orthologs, so not all of it need apply to this organism.
Only part of this genome's gene assignments is listed here.
Class: Metabolism > Metabolism of cofactors and vitamins

[Reactions]
- Malonyl-[acp] methyl ester => 3-Ketoglutaryl-[acp] methyl ester. Malonyl-[acp] methyl ester + Malonyl-[acyl-carrier protein] <=> 3-Ketoglutaryl-[acp] methyl ester + CO2 + Acyl-carrier protein (R10115, EC 2.3.1.179). Catalysed by 3-oxoacyl-[acyl-carrier-protein] synthase II: OXSM (309587780).
- Glutaryl-[acp] methyl ester => 3-Ketopimeloyl-[acp] methyl ester. Glutaryl-[acp] methyl ester + Malonyl-[acyl-carrier protein] <=> 3-Ketopimeloyl-[acp] methyl ester + CO2 + Acyl-carrier protein (R10119, EC 2.3.1.179). Catalysed by 3-oxoacyl-[acyl-carrier-protein] synthase II: OXSM.
- Biotin => Biotinyl-5'-AMP. ATP + Biotin <=> Diphosphate + Biotinyl-5'-AMP (R01074, EC 6.3.4.10, 6.3.4.11, 6.3.4.15, 6.3.4.9). Catalysed by biotin---protein ligase: HLCS (309586652).
- Biotinyl-5'-AMP => Holo-[carboxylase]. Biotinyl-5'-AMP + Apo-[carboxylase] <=> AMP + Holo-[carboxylase] (R05145, EC 6.3.4.10, 6.3.4.11, 6.3.4.15, 6.3.4.9). Catalysed by biotin---protein ligase: HLCS.
- Biocytin => L-Lysine + Biotin. Biocytin + H2O <=> Biotin + L-Lysine (R01077, EC 3.5.1.12). Catalysed by biotinidase: BTD (309597454).
